Organism: Caenorhabditis elegans

Inferred computationally, by protein orthology, from the curated human pathway; names of forms and residue numbers follow that pathway's proteins.

Steps:

Step 1. Formation of RAD50:MRE11 complex
Equation: RAD50 (rad-50) + MRE11A (mre-11) → RAD50:MRE11A
Compartment: nucleoplasm
Where:
  RAD50:MRE11A = complex of RAD50 (rad-50), MRE11A (mre-11)
PMID: 8756642, 9651580

Participating genes (2): mre-11, rad-50

These steps make up the pathway: Sensing of DNA Double Strand Breaks
Reactome R-CEL-5693548

Part of: DNA Double Strand Break Response

PMID: 17923702, 12034743, 12427531, 16141325, 12556884, 20965415, 15790808